TRNA-queuosine biosynthesis in Chryseobacterium formosense

Class: tRNA modification. Proteins placed by automatic annotation (unreviewed entries).

Member: tRNA-guanosine(34) preQ1 transglycosylase (EC 2.4.2.29). Genes: tgt (IX39_14375, A0A085Z2F2)
  7-aminomethyl-7-carbaguanine + guanosine(34) in tRNA = 7-aminomethyl-7-carbaguanosine(34) in tRNA + guanine [RHEA:24104]
Member: S-adenosylmethionine:tRNA ribosyltransferase-isomerase (EC 2.4.99.17). Genes: queA (IX39_07450, A0A085Z7R0)
  7-aminomethyl-7-carbaguanosine(34) in tRNA + S-adenosyl-L-methionine = epoxyqueuosine(34) in tRNA + adenine + L-methionine + 2 H(+) [RHEA:32155]
Member: epoxyqueuosine reductase (EC 1.17.99.6). Genes: queG (IX39_06510, A0A085Z793)
  epoxyqueuosine(34) in tRNA + AH2 = queuosine(34) in tRNA + A + H2O [RHEA:32159]
